Galactose metabolism in Acidithiobacillus ferridurans

Class: Carbohydrate metabolism. Proteins placed by automatic annotation (unreviewed entries).

Member: UDP-glucose 4-epimerase (EC 5.1.3.2). Genes: AFERRID_04590 (A0A2Z6IF66)
  UDP-alpha-D-glucose = UDP-alpha-D-galactose [RHEA:22168]
